Pinobanksin biosynthesis

Organism: Corchorus olitorius
Source: Plant Reactome R-COL-1119513; GO: flavonoid biosynthetic process (GO:0009813)

Inferred computationally, by protein orthology, from the curated rice pathway; names of forms and residue numbers follow that pathway's proteins.

Part of: Secondary metabolism

Steps in order:

Reaction 1: malonyl-CoA+(E)-cinnamoyl-CoA->pinocembrin chalcone+coenzyme A+CO2
3 Mal-CoA + (E)-cinnamoyl-CoA => pinocembrin chalcone + 3 CO2 + 4 CoA-SH
Takes place in: cytosol
Catalysed by: Homologues of chalcone synthase (LOC_OS07G11440.1), acyltransferase activity (EC 2.3)
Where:
  Mal-CoA = malonyl-CoA(5-)
  CoA-SH = coenzyme A(4-)
  Homologues of chalcone synthase (LOC_OS07G11440.1) = any of A0A1R3J0G3, A0A1R3JAX3, A0A1R3JAV3, A0A1R3HSU5, A0A1R3JWV9, A0A1R3JAW5, A0A1R3HIK1, A0A1R3KQ87
Followed by: step 2

Reaction 2: pinocembrin chalcone->(2S)-pinocembrin
pinocembrin chalcone => (2S)-pinocembrin
Takes place in: cytosol
Catalysed by: A0A1R3JCQ8, chalcone isomerase activity (EC 5.5.1.6)

Participating genes (9): A0A1R3HIK1, A0A1R3HSU5, A0A1R3J0G3, A0A1R3JAV3, A0A1R3JAW5, A0A1R3JAX3, A0A1R3JCQ8, A0A1R3JWV9, A0A1R3KQ87